Organism: Hoylesella enoeca. Proteins placed by automatic annotation (unreviewed entries).

Member: beta-ketoacyl-[acyl-carrier-protein] synthase III (EC 2.3.1.180). Genes: fabH (AS203_01760, A0A0S2KI41)
  malonyl-[ACP] + acetyl-CoA + H(+) = 3-oxobutanoyl-[ACP] + CO2 + CoA [RHEA:12080]
Member: 3-oxoacyl-[acyl-carrier-protein] reductase (EC 1.1.1.100). Genes: AS203_09605 (A0A0S2KMQ1)
  a (3R)-hydroxyacyl-[ACP] + NADP(+) = a 3-oxoacyl-[ACP] + NADPH + H(+) [RHEA:17397]
Member: beta-ketoacyl-[acyl-carrier-protein] synthase I (EC 2.3.1.41); beta-ketoacyl-[acyl-carrier-protein] synthase II (EC 2.3.1.179). Genes: AS203_10240 (A0A0S2KM84)
  a fatty acyl-[ACP] + malonyl-[ACP] + H(+) = a 3-oxoacyl-[ACP] + holo-[ACP] + CO2 [RHEA:22836]
  (9Z)-hexadecenoyl-[ACP] + malonyl-[ACP] + H(+) = 3-oxo-(11Z)-octadecenoyl-[ACP] + holo-[ACP] + CO2 [RHEA:55040]
Other members. Genes: acpP (AS203_10235, A0A0S2KMA2), acpP (AS203_11590, A0A0S2KMY2)

Pathway: fatty acid biosynthesis (lipid metabolism) in Hoylesella enoeca.
